AMP biosynthesis via salvage pathway in Achromobacter animicus

Class: Purine metabolism. Proteins placed by automatic annotation (unreviewed entries).

Sub-pathway: AMP from ADP
Step 1 of 1: adenylate kinase (EC 2.7.4.3). Genes: adk (LMG26690_02618, A0A6S6ZY98)
  AMP + ATP = 2 ADP [RHEA:12973]

Sub-pathway: AMP from adenine
Step 1 of 1: adenine phosphoribosyltransferase (EC 2.4.2.7). Genes: apt (LMG26690_00995, A0A6S6Z9T9)
  AMP + diphosphate = 5-phospho-alpha-D-ribose 1-diphosphate + adenine [RHEA:16609]
